AGORA2 Enterococcus sp 7L76: Pentose and glucuronate interconversions
Organism: Enterococcus sp 7L76
6 reactions and 6 genes.

1. L-arabinitol:NADP oxidoreductase, EC 1.1.1.21
   L-arabinitol + NADP+ <-> L-arabinose + H+ + NADPH  (cytosol)
   Genes: 657310.3.peg.1725

2. D-mannonate hydrolyase, EC 4.2.1.8
   D-Mannonate -> 2-Dehydro-3-deoxy-D-gluconate + H2O  (cytosol)
   Genes: 657310.3.peg.2116

3. 2-dehydro-3-deoxygluconokinase, EC 2.7.1.178, 2.7.1.45
   2-Dehydro-3-deoxy-D-gluconate + ATP -> 2-Dehydro-3-deoxy-D-gluconate 6-phosphate + ADP + H+  (cytosol)
   Genes: 657310.3.peg.1805

4. L-ribulose-5-phosphate 3-epimerase, EC 5.1.3.22, 5.-.-.-
   L-Ribulose 5-phosphate <-> L-Xylulose 5-phosphate  (cytosol)
   Genes: 657310.3.2101_38.peg

5. L-ribulose-phosphate 4-epimerase, EC 5.1.3.4
   L-Ribulose 5-phosphate <-> D-xylulose 5-phosphate(2-)  (cytosol)
   Genes: 657310.3.peg.2364

6. Rhamnulokinase, EC 2.7.1.5
   ATP + L-xylulose <-> ADP + H+ + L-Xylulose 1-phosphate  (cytosol)
   Genes: 657310.3.peg.1793